Urate degradation in Paenibacillus naphthalenovorans

Class: Purine metabolism. Proteins placed by automatic annotation (unreviewed entries).

Sub-pathway: (S)-allantoin from urate
Step 3 of 3: 2-oxo-4-hydroxy-4-carboxy-5-ureidoimidazoline decarboxylase (EC 4.1.1.97). Genes: IJ22_16630 (A0A0U2W3I6)
  5-hydroxy-2-oxo-4-ureido-2,5-dihydro-1H-imidazole-5-carboxylate + H(+) = (S)-allantoin + CO2 [RHEA:26301]
